Sesquiterpenoid and triterpenoid biosynthesis - Bradyrhizobium cosmicum
KEGG pathway brs00909
Organism: Bradyrhizobium cosmicum (Prokaryotes > Bacteria > Alphaproteobacteria > Bradyrhizobium)
Derived from the reference map by orthology, which does not show that the pathway is active here.
Class: Metabolism > Metabolism of terpenoids and polyketides

Reactions:
Squalene <=> Diploptene (R07322, EC 5.4.99.17). Catalysed by squalene-hopene/tetraprenyl-beta-curcumene cyclase: shc (S23_49930).
Squalene => Diplopterol. Squalene + H2O <=> Diplopterol (R07323, EC 4.2.1.129). Catalysed by squalene-hopene/tetraprenyl-beta-curcumene cyclase: shc.
